iron reduction and absorption

Organism: Zea mays CML322
Source: MaizeGDB_E2P2_CML322 E2P2 pathway table (computationally predicted pathway/genome database)

Identifier: PWY-5934
Synonyms: Fe(III)-reduction; Fe(II) transport; Fe(III)-chelation and Fe(II) transport; strategy I iron uptake
Pathway class: Iron Metabolism
Evidence in the reference record: experimental
References: PMID 10067892, 11389759, 12084823

Summary (from the reference record of this pathway):
Iron deficiency effects all aspects of plant development especially photosynthesis, respiration, and growth processes. Though abundant in soil iron is frequently in an insoluble form and consequently plants have evolved several tightly regulated strategies to absorb this vital micronutrient. Chelation of Fe3+ by secreted molecules from the plant roots is one such strategy [PMID 17449639]. Under low Fe conditions an iron chelate reductase is induced wich reduce the Fe3+ to Fe2+. This is then taken into the plant by Fe-regulated transporters in the roots, this mechanism is wide spread in non graminaceous plants.

Reaction steps:
1. 2 siderophore-bound Fe(III) + NADH => 2 siderophore-bound Fe(II) + NAD+ + H+ (EC 1.16.1.7; FERRIC-CHELATE-REDUCTASE-RXN)
   enzyme: ferric-chelate reductase (NADH), encoded by Zm00025ab084000
2. a siderophore-bound Fe(II) + H+ => a siderophore + Fe2+ (RXN-14960; spontaneous)
3. 2 Fe2+ [out] => 2 Fe2+ [in] (TRANS-RXN-171; location: extracellular space to cytosol)
   no enzyme is linked to this step in the database

Genes (1): Zm00025ab084000
